Purine metabolism - Cryptococcus neoformans var. grubii H99
KEGG pathway cng00230
Organism: Cryptococcus neoformans var. grubii H99 (Eukaryotes > Fungi > Basidiomycetes > Tremellomycetes)
Genes are placed on KEGG's reference pathway by orthology. The organism may not use every step.
Only part of this genome's gene assignments is listed here.
Class: Metabolism > Nucleotide metabolism

Adenine ribonucleotide biosynthesis, IMP => ADP,ATP (module M00049, complete in this genome):
Step 1: IMP => N6-(1,2-Dicarboxyethyl)-AMP. GTP + IMP + L-Aspartate <=> GDP + Orthophosphate + N6-(1,2-Dicarboxyethyl)-AMP (R01135, EC 6.3.4.4). Catalysed by adenylosuccinate synthase: CNAG_02858.
Step 2: N6-(1,2-Dicarboxyethyl)-AMP => AMP. N6-(1,2-Dicarboxyethyl)-AMP <=> Fumarate + AMP (R01083, EC 4.3.2.2). Catalysed by adenylosuccinate lyase: CNAG_03270.
Step 3: AMP <=> ADP. ATP + AMP <=> 2 ADP (R00127, EC 2.7.4.3). Catalysed by adenylate kinase: CNAG_02007; adenylate kinase: CNAG_05597.
Step 4: ADP <=> ATP. ATP + NDP <=> ADP + Nucleoside triphosphate (R00331, EC 2.7.4.6). Catalysed by nucleoside-diphosphate kinase: CNAG_02285, CNAG_04577.

Deoxyribonucleotide biosynthesis, ADP/GDP/CDP/UDP => dATP/dGTP/dCTP/dUTP (module M00053, complete in this genome):
Step 1: ADP => dADP. dADP + Thioredoxin disulfide + H2O <=> Thioredoxin + ADP (R02017, EC 1.17.4.1). Catalysed by ribonucleoside-diphosphate reductase subunit M1: CNAG_02208; ribonucleoside-diphosphate reductase subunit M2: CNAG_01915, CNAG_02663.
Step 2: dADP <=> dATP. ATP + dADP <=> ADP + dATP (R01137, EC 2.7.4.6). Catalysed by nucleoside-diphosphate kinase: CNAG_02285, CNAG_04577.
Step 3: New starting compound: GDP => dGDP. dGDP + Thioredoxin disulfide + H2O <=> GDP + Thioredoxin (R02019, EC 1.17.4.1). Catalysed by ribonucleoside-diphosphate reductase subunit M1: CNAG_02208; ribonucleoside-diphosphate reductase subunit M2: CNAG_01915, CNAG_02663.
Step 4: dGDP <=> dGTP. ATP + dGDP <=> ADP + dGTP (R01857, EC 2.7.4.6). Catalysed by nucleoside-diphosphate kinase: CNAG_02285, CNAG_04577.
Step 5: New starting compound: CDP => dCDP. dCDP + Thioredoxin disulfide + H2O <=> Thioredoxin + CDP (R02024, EC 1.17.4.1). Catalysed by ribonucleoside-diphosphate reductase subunit M1: CNAG_02208; ribonucleoside-diphosphate reductase subunit M2: CNAG_01915, CNAG_02663.
Step 6: dCDP => dCTP. ATP + dCDP <=> ADP + dCTP (R02326, EC 2.7.4.6). Catalysed by nucleoside-diphosphate kinase: CNAG_02285, CNAG_04577.
Step 7: New starting compound: UDP => dUDP. dUDP + Thioredoxin disulfide + H2O <=> Thioredoxin + UDP (R02018, EC 1.17.4.1). Catalysed by ribonucleoside-diphosphate reductase subunit M1: CNAG_02208; ribonucleoside-diphosphate reductase subunit M2: CNAG_01915, CNAG_02663.
Step 8: dUDP => dUTP. ATP + dUDP <=> ADP + dUTP (R02331, EC 2.7.4.6). Catalysed by nucleoside-diphosphate kinase: CNAG_02285, CNAG_04577.

Further reactions:
- 5-Phosphoribosylamine => 5'-Phosphoribosylglycinamide. ATP + 5-Phosphoribosylamine + Glycine <=> ADP + Orthophosphate + 5'-Phosphoribosylglycinamide (R04144, EC 6.3.4.13). Catalysed by phosphoribosylamine--glycine ligase / phosphoribosylformylglycinamidine cyclo-ligase: CNAG_06314.
- 5'-Phosphoribosyl-N-formylglycinamide => 2-(Formamido)-N1-(5'-phosphoribosyl)acetamidine. ATP + 5'-Phosphoribosyl-N-formylglycinamide + L-Glutamine + H2O <=> ADP + Orthophosphate + 2-(Formamido)-N1-(5'-phosphoribosyl)acetamidine + L-Glutamate (R04463, EC 6.3.5.3). Catalysed by phosphoribosylformylglycinamidine synthase: CNAG_04192.
- 2-(Formamido)-N1-(5'-phosphoribosyl)acetamidine => Aminoimidazole ribotide. ATP + 2-(Formamido)-N1-(5'-phosphoribosyl)acetamidine <=> ADP + Orthophosphate + Aminoimidazole ribotide (R04208, EC 6.3.3.1). Catalysed by phosphoribosylamine--glycine ligase / phosphoribosylformylglycinamidine cyclo-ligase: CNAG_06314.
- Aminoimidazole ribotide <=> 1-(5-Phospho-D-ribosyl)-5-amino-4-imidazolecarboxylate. 1-(5-Phospho-D-ribosyl)-5-amino-4-imidazolecarboxylate <=> Aminoimidazole ribotide + CO2 (R04209, EC 4.1.1.21). Catalysed by phosphoribosylaminoimidazole carboxylase: CNAG_02294.
- 1-(5'-Phosphoribosyl)-5-amino-4-(N-succinocarboxamide)-imidazole <=> 1-(5'-Phosphoribosyl)-5-amino-4-imidazolecarboxamide. 1-(5'-Phosphoribosyl)-5-amino-4-(N-succinocarboxamide)-imidazole <=> Fumarate + 1-(5'-Phosphoribosyl)-5-amino-4-imidazolecarboxamide (R04559, EC 4.3.2.2). Catalysed by adenylosuccinate lyase: CNAG_03270.
- IMP => Inosine. IMP + H2O <=> Inosine + Orthophosphate (R01126, EC 3.1.3.5). Catalysed by 5'-nucleotidase: CNAG_06617.
- AMP => Adenosine. AMP + H2O <=> Adenosine + Orthophosphate (R00183, EC 3.1.3.5). Catalysed by 5'-nucleotidase: CNAG_06617.
- Urate => 5-Hydroxyisourate. Urate + Oxygen + H2O <=> 5-Hydroxyisourate + Hydrogen peroxide (R02106, EC 1.7.3.3). Catalysed by urate oxidase: CNAG_04307.
- Allantoate <=> Urea. Allantoate + H2O <=> (S)-Ureidoglycolate + Urea (R02422, EC 3.5.3.4). Catalysed by allantoicase: CNAG_01108.
- GDP <=> GTP. ATP + GDP <=> ADP + GTP (R00330, EC 2.7.4.6). Catalysed by nucleoside-diphosphate kinase: CNAG_02285, CNAG_04577.
- GMP => Guanosine. GMP + H2O <=> Guanosine + Orthophosphate (R01227, EC 3.1.3.5). Catalysed by 5'-nucleotidase: CNAG_06617.
- 1-(5'-Phosphoribosyl)-5-amino-4-imidazolecarboxamide <=> 5-Amino-4-imidazolecarboxyamide. 1-(5'-Phosphoribosyl)-5-amino-4-imidazolecarboxamide + Diphosphate <=> 5-Amino-4-imidazolecarboxyamide + 5-Phospho-alpha-D-ribose 1-diphosphate (R04378, EC 2.4.2.7). Catalysed by adenine phosphoribosyltransferase: CNAG_01390.
- dAMP <=> dADP. ATP + dAMP <=> ADP + dADP (R01547, EC 2.7.4.3). Catalysed by adenylate kinase: CNAG_02007; adenylate kinase: CNAG_05597.
- dAMP <=> Deoxyadenosine. dAMP + H2O <=> Deoxyadenosine + Orthophosphate (R02088, EC 3.1.3.5, 3.1.3.89). Catalysed by 5'-nucleotidase: CNAG_06617; 5'-deoxynucleotidase: CNAG_01351.
- AMP <=> Adenine. AMP + Diphosphate <=> Adenine + 5-Phospho-alpha-D-ribose 1-diphosphate (R00190, EC 2.4.2.7). Catalysed by adenine phosphoribosyltransferase: CNAG_01390.
- Adenosine <=> AMP. ATP + Adenosine <=> ADP + AMP (R00185, EC 2.7.1.20). Catalysed by adenosine kinase: CNAG_06489.
- Xanthosine 5'-phosphate => Xanthosine. Xanthosine 5'-phosphate + H2O <=> Xanthosine + Orthophosphate (R02719, EC 3.1.3.5). Catalysed by 5'-nucleotidase: CNAG_06617.
- Urea => HCO3- + Ammonia. Urea + 2 H2O <=> HCO3- + 2 Ammonia (R13420, EC 3.5.1.5). Catalysed by urease: CNAG_05540.
- ADP => AMP. ADP + H2O <=> AMP + Orthophosphate (R00122, EC 3.6.1.5). Catalysed by Golgi apyrase: CNAG_07692.
- ADP => P1,P4-Bis(5'-adenosyl)tetraphosphate. ADP + ATP <=> Orthophosphate + P1,P4-Bis(5'-adenosyl)tetraphosphate (R00126, EC 2.7.7.53). Catalysed by sulfate adenylyltransferase (ADP) / ATP adenylyltransferase: CNAG_05226.
- ATP => ADP. ATP + H2O <=> ADP + Orthophosphate (R00086, EC 3.6.1.5). Catalysed by Golgi apyrase: CNAG_07692.
- GDP => GMP. GDP + H2O <=> GMP + Orthophosphate (R00328, EC 3.6.1.5). Catalysed by Golgi apyrase: CNAG_07692.
- dGMP <=> Deoxyguanosine. dGMP + H2O <=> Deoxyguanosine + Orthophosphate (R01968, EC 3.1.3.5, 3.1.3.89). Catalysed by 5'-nucleotidase: CNAG_06617; 5'-deoxynucleotidase: CNAG_01351.
- N6-Succino-2-amino-2'-deoxyadenylate => dZMP. N6-Succino-2-amino-2'-deoxyadenylate <=> dZMP + Fumarate (R12851, EC 4.3.2.2). Catalysed by adenylosuccinate lyase: CNAG_03270.
- dZDP => dZTP. dZDP + ATP <=> dZTP + ADP (R12853, EC 2.7.4.6). Catalysed by nucleoside-diphosphate kinase: CNAG_02285, CNAG_04577.
- GTP => GDP. GTP + H2O <=> GDP + Orthophosphate (R00335, EC 3.6.1.5). Catalysed by Golgi apyrase: CNAG_07692.
- P1,P3-Bis(5'-adenosyl) triphosphate => ADP. P1,P3-Bis(5'-adenosyl) triphosphate + H2O <=> ADP + AMP (R00187, EC 3.6.1.29). Catalysed by bis(5'-adenosyl)-triphosphatase: CNAG_05545.
- ITP => IDP. ITP + H2O <=> IDP + Orthophosphate (R00719, EC 3.6.1.5). Catalysed by Golgi apyrase: CNAG_07692.
- IDP <=> ITP. ATP + IDP <=> ADP + ITP (R00722, EC 2.7.4.6). Catalysed by nucleoside-diphosphate kinase: CNAG_02285, CNAG_04577.
- IDP => IMP. IDP + H2O <=> IMP + Orthophosphate (R00961, EC 3.6.1.5). Catalysed by Golgi apyrase: CNAG_07692.
- dIDP <=> dITP. ATP + dIDP <=> ADP + dITP (R03530, EC 2.7.4.6). Catalysed by nucleoside-diphosphate kinase: CNAG_02285, CNAG_04577.
- Sulfate => Adenylyl sulfate. ATP + Sulfate <=> Diphosphate + Adenylyl sulfate (R00529, EC 2.7.7.4). Catalysed by sulfate adenylyltransferase: CNAG_04215.
- Adenylyl sulfate => 3'-Phosphoadenylyl sulfate. ATP + Adenylyl sulfate <=> ADP + 3'-Phosphoadenylyl sulfate (R00509, EC 2.7.1.25). Catalysed by adenylylsulfate kinase: CNAG_02202.
- Adenylyl sulfate => P1,P4-Bis(5'-adenosyl)tetraphosphate. Adenylyl sulfate + ATP <=> Sulfate + P1,P4-Bis(5'-adenosyl)tetraphosphate (R01618, EC 2.7.7.53). Catalysed by sulfate adenylyltransferase (ADP) / ATP adenylyltransferase: CNAG_05226.

Modules complete in this genome:
- Adenine ribonucleotide biosynthesis, IMP => ADP,ATP (M00049)
- Deoxyribonucleotide biosynthesis, ADP/GDP/CDP/UDP => dATP/dGTP/dCTP/dUTP (M00053)
